Glycolate biosynthesis in Photobacterium halotolerans

Class: Organic acid metabolism. Proteins placed by automatic annotation (unreviewed entries).

Sub-pathway: glycolate from 2-phosphoglycolate
Step 1 of 1: phosphoglycolate phosphatase (EC 3.1.3.18). Genes: KY46_09015 (A0A0F5VEX1)
  2-phosphoglycolate + H2O = glycolate + phosphate [RHEA:14369]
